Target: Ppp2r5b
Organism: Mus musculus (translated from human by orthology)
Evidence: text mining, prediction, high-throughput screens or automatic expansion of pathway diagrams; not curated as such by hand
Identifier: Q6PD28
Protein name: Serine/threonine-protein phosphatase 2A 56 kDa regulatory subunit beta isoform

Text-mined or predicted regulation:
- Transcription factors without a cited paper, each regulates transcription of Ppp2r5b: Egr1, Ets1, Fos [PAZAR, DoRothEA confidence D]; Jun [ENCODE-proximal]; Mxi1, Nrf1, Six5, Zbtb11, Znf740 [ReMap, DoRothEA confidence D]; Thap11 [HOCOMOCO, ReMap, DoRothEA confidence C]